Vesicle trafficking > post-Golgi trafficking > vesicle tethering > RAB-GTPase membrane association > RAB-GDI displacement factor (GDF) activities
Tarenaya hassleriana, MapMan bin assignment (PLAZA 5.0)

Identifier: 22.3.4.4.3
Parent bin: Vesicle trafficking > post-Golgi trafficking > vesicle tethering > RAB-GTPase membrane association
Child terms with annotated genes: Vesicle trafficking > post-Golgi trafficking > vesicle tethering > RAB-GTPase membrane association > RAB-GDI displacement factor (GDF) activities > A-class Rab-GDF protein (5); Vesicle trafficking > post-Golgi trafficking > vesicle tethering > RAB-GTPase membrane association > RAB-GDI displacement factor (GDF) activities > B-G-class Rab-GDF protein (14); Vesicle trafficking > post-Golgi trafficking > vesicle tethering > RAB-GTPase membrane association > RAB-GDI displacement factor (GDF) activities > H-class Rab-GDF protein (3)

Vesicle trafficking > post-Golgi trafficking > vesicle tethering > RAB-GTPase membrane association > RAB-GDI displacement factor (GDF) activities > A-class Rab-GDF protein (5):
THA.LOC104808383 THA.LOC104816578 THA.LOC104816246 THA.LOC104826870 THA.LOC104827026

Vesicle trafficking > post-Golgi trafficking > vesicle tethering > RAB-GTPase membrane association > RAB-GDI displacement factor (GDF) activities > B-G-class Rab-GDF protein (14):
THA.LOC104798721, THA.LOC104801098, THA.LOC104801883, THA.LOC104805821, THA.LOC104806053, THA.LOC104810128, THA.LOC104810305, THA.LOC104813466, THA.LOC104816527, THA.LOC104822631, THA.LOC104823366, THA.LOC104823750, THA.LOC104826070, THA.LOC109116566

Vesicle trafficking > post-Golgi trafficking > vesicle tethering > RAB-GTPase membrane association > RAB-GDI displacement factor (GDF) activities > H-class Rab-GDF protein (3):
- THA.LOC104811877
- THA.LOC104818140
- THA.LOC104825168
